Monobactam biosynthesis - Legionella cardiaca
KEGG pathway lcad00261
Organism: Legionella cardiaca (Prokaryotes > Bacteria > other Gammaproteobacteria > Legionella)
Genes are placed on KEGG's reference pathway by orthology. The organism may not use every step.
Only part of this genome's gene assignments is listed here.
Class: Metabolism > Biosynthesis of other secondary metabolites

Monobactams are beta-lactam antibiotics containing a monocyclic beta-lactam nucleus, which is structurally different from penicillin and cephalosporin core structures with another fused ring. This diagram shows biosynthesis of nocardicin A, a naturally occurring monobactam, via the pentapeptide formed by condensation of L-4-hydroxyphenylglycine (L-pHPG), L-arginine and L-serine. Other naturally occurring monobactams are also shown but the biosynthetic pathway is not yet fully characterized. Sulfazecin and other 3-aminomonobactamic acid derivatives are derived from serine or threonine, and tabtoxinine-beta-lactam is a phytotoxin. Aztreonam, a synthetic monobactam originally isolated as SQ 26,180 from Chromobacterium violaceum, is the first clinically used monobactam.

## Reactions
* L-Aspartate => 4-Phospho-L-aspartate. ATP + L-Aspartate <=> ADP + 4-Phospho-L-aspartate (R00480, EC 2.7.2.4). Catalysed by aspartate kinase: PXX05_02870; bifunctional diaminopimelate decarboxylase / aspartate kinase: PXX05_02740.
* Pyruvate + L-Aspartate 4-semialdehyde => (2S,4S)-4-Hydroxy-2,3,4,5-tetrahydrodipicolinate. L-Aspartate 4-semialdehyde + Pyruvate <=> (2S,4S)-4-Hydroxy-2,3,4,5-tetrahydrodipicolinate + H2O (R10147, EC 4.3.3.7). Catalysed by 4-hydroxy-tetrahydrodipicolinate synthase: dapA (PXX05_09340).
* (2S,4S)-4-Hydroxy-2,3,4,5-tetrahydrodipicolinate => 2,3,4,5-Tetrahydrodipicolinate. 2,3,4,5-Tetrahydrodipicolinate + NAD+ + H2O <=> (2S,4S)-4-Hydroxy-2,3,4,5-tetrahydrodipicolinate + NADH + H+ (R04198, EC 1.17.1.8). Catalysed by 4-hydroxy-tetrahydrodipicolinate reductase: dapB (PXX05_12540).
* (2S,4S)-4-Hydroxy-2,3,4,5-tetrahydrodipicolinate => 2,3,4,5-Tetrahydrodipicolinate. 2,3,4,5-Tetrahydrodipicolinate + NADP+ + H2O <=> (2S,4S)-4-Hydroxy-2,3,4,5-tetrahydrodipicolinate + NADPH + H+ (R04199, EC 1.17.1.8). Catalysed by 4-hydroxy-tetrahydrodipicolinate reductase: dapB.

## Other genes on the map
* PXX05_10330: aspartate-semialdehyde dehydrogenase [K00133; EC 1.2.1.11]
